Proteasomal Pup-dependent pathway in Mycolicibacterium chlorophenolicum

Class: Protein degradation. Proteins placed by automatic annotation (unreviewed entries).

Other members. Genes: prcA (MCHLDSM_03352, A0A0J6VYE0), prcB_1 (MCHLDSM_03351, A0A0J6W087), pup (MCHLDSM_03350, A0A0J6W0D7), pafA (MCHLDSM_03365, A0A0J6W0E9), dop (MCHLDSM_03349, A0A0J6YRB7)
